# Protein biosynthesis > organelle machinery > plastidial ribosome > large ribosomal subunit proteome > component psRPL33

Organism: Brassica rapa
Source: MapMan bin assignment (PLAZA 5.0)

Genes assigned to this bin (5):
- BraA06t25416Z
- BraSC138t45567Z
- BraSC25t45857Z
- BraSC58t46430Z
- BraSC58t46491Z

Identifier: 17.7.2.1.28
Parent bin: Protein biosynthesis > organelle machinery > plastidial ribosome > large ribosomal subunit proteome
